GMP biosynthesis via salvage pathway in Agrobacterium albertimagni AOL15

Class: Purine metabolism. Proteins placed by automatic annotation (unreviewed entries).

Sub-pathway: GMP from guanine
Step 1 of 1: hypoxanthine phosphoribosyltransferase (EC 2.4.2.8); xanthine phosphoribosyltransferase (EC 2.4.2.22). Genes: gpt (QWE_23206, K2QQV4)
  IMP + diphosphate = hypoxanthine + 5-phospho-alpha-D-ribose 1-diphosphate [RHEA:17973]
  GMP + diphosphate = guanine + 5-phospho-alpha-D-ribose 1-diphosphate [RHEA:25424]
  XMP + diphosphate = xanthine + 5-phospho-alpha-D-ribose 1-diphosphate [RHEA:10800]
